Cytoskeleton organisation > microfilament network > actin-membrane compartment interaction > NET-type actin-membrane nexus protein families > actin-binding protein (NET3)
Erigeron canadensis, MapMan bin assignment (PLAZA 5.0)

Identifier: 20.2.5.1.3
Parent bin: Cytoskeleton organisation > microfilament network > actin-membrane compartment interaction > NET-type actin-membrane nexus protein families

Genes assigned to this bin (2):
- ECA247G3719
- ECA248G1301
